Organism: Paenibacillus graminis. Proteins placed by automatic annotation (unreviewed entries).

Other members. Genes: PGRAT_03675 (A0A089M0Y6)

Pathway: protein glycosylation (protein modification) in Paenibacillus graminis.
